Riboflavin metabolism in Algoriphagus marinus am2
Subsystem of EMBL GEMs Algoriphagus marinus am2, a genome-scale metabolic model of Algoriphagus marinus am2. It holds 3 reactions and 3 genes.
The model file names no subsystems; reactions are grouped by the subsystem or pathway that their identifiers have in BiGG, VMH, KEGG or MetaCyc, so a group may be only a fragment of its pathway.

1. ACP1 FMN (ACP1_FMN), EC 3.1.3.2
   FMN + H2O → Phosphate + Riboflavin  (cytosol)
   Genes: WP_075350766.1

2. GTP cyclohydrolase II (GTPCII)
   GTP + 3 H2O → Formate + 2 H+ + Diphosphate + 2 5 Diamino 6 hydroxy 4 5 phosphoribosylamino pyrimidine  (cytosol)
   Genes: WP_075350945.1

3. Diaminohydroxyphosphoribosylaminopyrimidine deaminase (DHPPDA)
   H+ + H2O + 2 5 Diamino 6 hydroxy 4 5 phosphoribosylamino pyrimidine → 5-Amino-6-(5'-phosphoribosylamino)uracil + Ammonium  (cytosol)
   Genes: WP_075349411.1